Regulon: Oropetium_20150105_13001 targets (part 1 of 3)
Species: Oropetium thomaeum
Database: PlantRegMap
Method: promoter scan with the factor's binding motif, no further support

Genes with the motif in their promoter (3361):
Oropetium_20150105_00006, Oropetium_20150105_00018, Oropetium_20150105_00026, Oropetium_20150105_00032, Oropetium_20150105_00040, Oropetium_20150105_00041, Oropetium_20150105_00062, Oropetium_20150105_00064, Oropetium_20150105_00071, Oropetium_20150105_00075, Oropetium_20150105_00102, Oropetium_20150105_00105, Oropetium_20150105_00123, Oropetium_20150105_00141, Oropetium_20150105_00155, Oropetium_20150105_00170, Oropetium_20150105_00172, Oropetium_20150105_00175, Oropetium_20150105_00176, Oropetium_20150105_00179, Oropetium_20150105_00219, Oropetium_20150105_00220, Oropetium_20150105_00222, Oropetium_20150105_00236, Oropetium_20150105_00239,
Oropetium_20150105_00243, Oropetium_20150105_00245, Oropetium_20150105_00249, Oropetium_20150105_00254, Oropetium_20150105_00258, Oropetium_20150105_00270, Oropetium_20150105_00271, Oropetium_20150105_00273, Oropetium_20150105_00276, Oropetium_20150105_00282, Oropetium_20150105_00293, Oropetium_20150105_00295, Oropetium_20150105_00299, Oropetium_20150105_00303, Oropetium_20150105_00308, Oropetium_20150105_00312, Oropetium_20150105_00315, Oropetium_20150105_00327, Oropetium_20150105_00335, Oropetium_20150105_00340, Oropetium_20150105_00350, Oropetium_20150105_00353, Oropetium_20150105_00361, Oropetium_20150105_00362, Oropetium_20150105_00366,
Oropetium_20150105_00377, Oropetium_20150105_00378, Oropetium_20150105_00389, Oropetium_20150105_00395, Oropetium_20150105_00411, Oropetium_20150105_00413, Oropetium_20150105_00440, Oropetium_20150105_00457, Oropetium_20150105_00476, Oropetium_20150105_00480, Oropetium_20150105_00487, Oropetium_20150105_00500, Oropetium_20150105_00501, Oropetium_20150105_00508, Oropetium_20150105_00509, Oropetium_20150105_00519, Oropetium_20150105_00531, Oropetium_20150105_00532, Oropetium_20150105_00534, Oropetium_20150105_00588, Oropetium_20150105_00592, Oropetium_20150105_00594, Oropetium_20150105_00611, Oropetium_20150105_00619, Oropetium_20150105_00634,
Oropetium_20150105_00644, Oropetium_20150105_00646, Oropetium_20150105_00650, Oropetium_20150105_00652, Oropetium_20150105_00653, Oropetium_20150105_00659, Oropetium_20150105_00667, Oropetium_20150105_00687, Oropetium_20150105_00689, Oropetium_20150105_00692, Oropetium_20150105_00693, Oropetium_20150105_00696, Oropetium_20150105_00708, Oropetium_20150105_00711, Oropetium_20150105_00715, Oropetium_20150105_00736, Oropetium_20150105_00752, Oropetium_20150105_00761, Oropetium_20150105_00775, Oropetium_20150105_00797, Oropetium_20150105_00808, Oropetium_20150105_00816, Oropetium_20150105_00822, Oropetium_20150105_00839, Oropetium_20150105_00850,
Oropetium_20150105_00858, Oropetium_20150105_00860, Oropetium_20150105_00862, Oropetium_20150105_00874, Oropetium_20150105_00891, Oropetium_20150105_00893, Oropetium_20150105_00895, Oropetium_20150105_00908, Oropetium_20150105_00928, Oropetium_20150105_00930, Oropetium_20150105_00939, Oropetium_20150105_00940, Oropetium_20150105_00956, Oropetium_20150105_00961, Oropetium_20150105_00980, Oropetium_20150105_00982, Oropetium_20150105_00988, Oropetium_20150105_00992, Oropetium_20150105_00996, Oropetium_20150105_01002, Oropetium_20150105_01004, Oropetium_20150105_01020, Oropetium_20150105_01025, Oropetium_20150105_01030, Oropetium_20150105_01048,
Oropetium_20150105_01053, Oropetium_20150105_01074, Oropetium_20150105_01086, Oropetium_20150105_01087, Oropetium_20150105_01100, Oropetium_20150105_01103, Oropetium_20150105_01112, Oropetium_20150105_01127, Oropetium_20150105_01130, Oropetium_20150105_01138, Oropetium_20150105_01141, Oropetium_20150105_01142, Oropetium_20150105_01145, Oropetium_20150105_01147, Oropetium_20150105_01157, Oropetium_20150105_01172, Oropetium_20150105_01174, Oropetium_20150105_01175, Oropetium_20150105_01176, Oropetium_20150105_01178, Oropetium_20150105_01183, Oropetium_20150105_01187, Oropetium_20150105_01191, Oropetium_20150105_01210, Oropetium_20150105_01220,
Oropetium_20150105_01226, Oropetium_20150105_01230, Oropetium_20150105_01238, Oropetium_20150105_01252, Oropetium_20150105_01262, Oropetium_20150105_01264, Oropetium_20150105_01266, Oropetium_20150105_01283, Oropetium_20150105_01285, Oropetium_20150105_01307, Oropetium_20150105_01311, Oropetium_20150105_01332, Oropetium_20150105_01333, Oropetium_20150105_01336, Oropetium_20150105_01346, Oropetium_20150105_01347, Oropetium_20150105_01356, Oropetium_20150105_01370, Oropetium_20150105_01377, Oropetium_20150105_01381, Oropetium_20150105_01397, Oropetium_20150105_01399, Oropetium_20150105_01419, Oropetium_20150105_01423, Oropetium_20150105_01429,
Oropetium_20150105_01430, Oropetium_20150105_01445, Oropetium_20150105_01447, Oropetium_20150105_01454, Oropetium_20150105_01483, Oropetium_20150105_01484, Oropetium_20150105_01487, Oropetium_20150105_01498, Oropetium_20150105_01505, Oropetium_20150105_01507, Oropetium_20150105_01517, Oropetium_20150105_01523, Oropetium_20150105_01527, Oropetium_20150105_01529, Oropetium_20150105_01530, Oropetium_20150105_01538, Oropetium_20150105_01546, Oropetium_20150105_01554, Oropetium_20150105_01555, Oropetium_20150105_01560, Oropetium_20150105_01567, Oropetium_20150105_01569, Oropetium_20150105_01573, Oropetium_20150105_01575, Oropetium_20150105_01577,
Oropetium_20150105_01587, Oropetium_20150105_01601, Oropetium_20150105_01604, Oropetium_20150105_01607, Oropetium_20150105_01624, Oropetium_20150105_01632, Oropetium_20150105_01637, Oropetium_20150105_01639, Oropetium_20150105_01640, Oropetium_20150105_01645, Oropetium_20150105_01660, Oropetium_20150105_01667, Oropetium_20150105_01668, Oropetium_20150105_01674, Oropetium_20150105_01675, Oropetium_20150105_01688, Oropetium_20150105_01702, Oropetium_20150105_01705, Oropetium_20150105_01711, Oropetium_20150105_01714, Oropetium_20150105_01716, Oropetium_20150105_01718, Oropetium_20150105_01719, Oropetium_20150105_01722, Oropetium_20150105_01727,
Oropetium_20150105_01733, Oropetium_20150105_01759, Oropetium_20150105_01782, Oropetium_20150105_01808, Oropetium_20150105_01824, Oropetium_20150105_01827, Oropetium_20150105_01839, Oropetium_20150105_01873, Oropetium_20150105_01878, Oropetium_20150105_01896, Oropetium_20150105_01908, Oropetium_20150105_01930, Oropetium_20150105_01945, Oropetium_20150105_01963, Oropetium_20150105_01965, Oropetium_20150105_01974, Oropetium_20150105_01981, Oropetium_20150105_02005, Oropetium_20150105_02006, Oropetium_20150105_02007, Oropetium_20150105_02016, Oropetium_20150105_02033, Oropetium_20150105_02035, Oropetium_20150105_02036, Oropetium_20150105_02038,
Oropetium_20150105_02048, Oropetium_20150105_02051, Oropetium_20150105_02052, Oropetium_20150105_02053, Oropetium_20150105_02059, Oropetium_20150105_02069, Oropetium_20150105_02071, Oropetium_20150105_02088, Oropetium_20150105_02094, Oropetium_20150105_02096, Oropetium_20150105_02101, Oropetium_20150105_02132, Oropetium_20150105_02134, Oropetium_20150105_02138, Oropetium_20150105_02169, Oropetium_20150105_02171, Oropetium_20150105_02175, Oropetium_20150105_02181, Oropetium_20150105_02182, Oropetium_20150105_02184, Oropetium_20150105_02189, Oropetium_20150105_02208, Oropetium_20150105_02210, Oropetium_20150105_02212, Oropetium_20150105_02215,
Oropetium_20150105_02217, Oropetium_20150105_02225, Oropetium_20150105_02246, Oropetium_20150105_02262, Oropetium_20150105_02263, Oropetium_20150105_02272, Oropetium_20150105_02286, Oropetium_20150105_02290, Oropetium_20150105_02291, Oropetium_20150105_02318, Oropetium_20150105_02336, Oropetium_20150105_02358, Oropetium_20150105_02380, Oropetium_20150105_02385, Oropetium_20150105_02394, Oropetium_20150105_02396, Oropetium_20150105_02421, Oropetium_20150105_02428, Oropetium_20150105_02435, Oropetium_20150105_02441, Oropetium_20150105_02444, Oropetium_20150105_02455, Oropetium_20150105_02461, Oropetium_20150105_02466, Oropetium_20150105_02469,
Oropetium_20150105_02476, Oropetium_20150105_02478, Oropetium_20150105_02484, Oropetium_20150105_02498, Oropetium_20150105_02504, Oropetium_20150105_02507, Oropetium_20150105_02509, Oropetium_20150105_02511, Oropetium_20150105_02512, Oropetium_20150105_02514, Oropetium_20150105_02529, Oropetium_20150105_02536, Oropetium_20150105_02543, Oropetium_20150105_02544, Oropetium_20150105_02550, Oropetium_20150105_02556, Oropetium_20150105_02557, Oropetium_20150105_02563, Oropetium_20150105_02567, Oropetium_20150105_02570, Oropetium_20150105_02578, Oropetium_20150105_02587, Oropetium_20150105_02592, Oropetium_20150105_02594, Oropetium_20150105_02602,
Oropetium_20150105_02608, Oropetium_20150105_02611, Oropetium_20150105_02612, Oropetium_20150105_02621, Oropetium_20150105_02657, Oropetium_20150105_02658, Oropetium_20150105_02661, Oropetium_20150105_02663, Oropetium_20150105_02681, Oropetium_20150105_02682, Oropetium_20150105_02690, Oropetium_20150105_02695, Oropetium_20150105_02697, Oropetium_20150105_02701, Oropetium_20150105_02707, Oropetium_20150105_02710, Oropetium_20150105_02720, Oropetium_20150105_02721, Oropetium_20150105_02731, Oropetium_20150105_02739, Oropetium_20150105_02746, Oropetium_20150105_02747, Oropetium_20150105_02750, Oropetium_20150105_02757, Oropetium_20150105_02774,
Oropetium_20150105_02776, Oropetium_20150105_02777, Oropetium_20150105_02789, Oropetium_20150105_02806, Oropetium_20150105_02814, Oropetium_20150105_02821, Oropetium_20150105_02824, Oropetium_20150105_02836, Oropetium_20150105_02853, Oropetium_20150105_02890, Oropetium_20150105_02897, Oropetium_20150105_02904, Oropetium_20150105_02915, Oropetium_20150105_02917, Oropetium_20150105_02925, Oropetium_20150105_02957, Oropetium_20150105_02991, Oropetium_20150105_02999, Oropetium_20150105_03005, Oropetium_20150105_03009, Oropetium_20150105_03011, Oropetium_20150105_03023, Oropetium_20150105_03027, Oropetium_20150105_03033, Oropetium_20150105_03039,
Oropetium_20150105_03064, Oropetium_20150105_03090, Oropetium_20150105_03091, Oropetium_20150105_03093, Oropetium_20150105_03102, Oropetium_20150105_03106, Oropetium_20150105_03109, Oropetium_20150105_03113, Oropetium_20150105_03116, Oropetium_20150105_03131, Oropetium_20150105_03134, Oropetium_20150105_03145, Oropetium_20150105_03146, Oropetium_20150105_03150, Oropetium_20150105_03159, Oropetium_20150105_03166, Oropetium_20150105_03187, Oropetium_20150105_03203, Oropetium_20150105_03211, Oropetium_20150105_03219, Oropetium_20150105_03235, Oropetium_20150105_03237, Oropetium_20150105_03240, Oropetium_20150105_03244, Oropetium_20150105_03247,
Oropetium_20150105_03278, Oropetium_20150105_03281, Oropetium_20150105_03284, Oropetium_20150105_03288, Oropetium_20150105_03289, Oropetium_20150105_03293, Oropetium_20150105_03298, Oropetium_20150105_03300, Oropetium_20150105_03323, Oropetium_20150105_03333, Oropetium_20150105_03339, Oropetium_20150105_03340, Oropetium_20150105_03375, Oropetium_20150105_03385, Oropetium_20150105_03389, Oropetium_20150105_03394, Oropetium_20150105_03415, Oropetium_20150105_03425, Oropetium_20150105_03427, Oropetium_20150105_03437, Oropetium_20150105_03440, Oropetium_20150105_03446, Oropetium_20150105_03452, Oropetium_20150105_03453, Oropetium_20150105_03456,
Oropetium_20150105_03457, Oropetium_20150105_03458, Oropetium_20150105_03461, Oropetium_20150105_03463, Oropetium_20150105_03473, Oropetium_20150105_03491, Oropetium_20150105_03514, Oropetium_20150105_03530, Oropetium_20150105_03531, Oropetium_20150105_03537, Oropetium_20150105_03540, Oropetium_20150105_03571, Oropetium_20150105_03582, Oropetium_20150105_03588, Oropetium_20150105_03589, Oropetium_20150105_03613, Oropetium_20150105_03621, Oropetium_20150105_03623, Oropetium_20150105_03625, Oropetium_20150105_03627, Oropetium_20150105_03633, Oropetium_20150105_03638, Oropetium_20150105_03639, Oropetium_20150105_03641, Oropetium_20150105_03653,
Oropetium_20150105_03656, Oropetium_20150105_03657, Oropetium_20150105_03663, Oropetium_20150105_03671, Oropetium_20150105_03675, Oropetium_20150105_03679, Oropetium_20150105_03681, Oropetium_20150105_03684, Oropetium_20150105_03689, Oropetium_20150105_03692, Oropetium_20150105_03706, Oropetium_20150105_03716, Oropetium_20150105_03719, Oropetium_20150105_03721, Oropetium_20150105_03751, Oropetium_20150105_03753, Oropetium_20150105_03754, Oropetium_20150105_03756, Oropetium_20150105_03766, Oropetium_20150105_03769, Oropetium_20150105_03778, Oropetium_20150105_03783, Oropetium_20150105_03802, Oropetium_20150105_03812, Oropetium_20150105_03820,
Oropetium_20150105_03825, Oropetium_20150105_03836, Oropetium_20150105_03851, Oropetium_20150105_03870, Oropetium_20150105_03873, Oropetium_20150105_03902, Oropetium_20150105_03920, Oropetium_20150105_03925, Oropetium_20150105_03939, Oropetium_20150105_03941, Oropetium_20150105_03956, Oropetium_20150105_03963, Oropetium_20150105_03974, Oropetium_20150105_03998, Oropetium_20150105_03999, Oropetium_20150105_04012, Oropetium_20150105_04015, Oropetium_20150105_04018, Oropetium_20150105_04035, Oropetium_20150105_04043, Oropetium_20150105_04048, Oropetium_20150105_04052, Oropetium_20150105_04053, Oropetium_20150105_04054, Oropetium_20150105_04065,
Oropetium_20150105_04072, Oropetium_20150105_04077, Oropetium_20150105_04081, Oropetium_20150105_04089, Oropetium_20150105_04091, Oropetium_20150105_04100, Oropetium_20150105_04112, Oropetium_20150105_04116, Oropetium_20150105_04138, Oropetium_20150105_04141, Oropetium_20150105_04145, Oropetium_20150105_04165, Oropetium_20150105_04171, Oropetium_20150105_04214, Oropetium_20150105_04218, Oropetium_20150105_04242, Oropetium_20150105_04247, Oropetium_20150105_04262, Oropetium_20150105_04264, Oropetium_20150105_04270, Oropetium_20150105_04284, Oropetium_20150105_04304, Oropetium_20150105_04307, Oropetium_20150105_04328, Oropetium_20150105_04329,
Oropetium_20150105_04335, Oropetium_20150105_04357, Oropetium_20150105_04387, Oropetium_20150105_04404, Oropetium_20150105_04417, Oropetium_20150105_04435, Oropetium_20150105_04451, Oropetium_20150105_04460, Oropetium_20150105_04461, Oropetium_20150105_04475, Oropetium_20150105_04479, Oropetium_20150105_04489, Oropetium_20150105_04505, Oropetium_20150105_04510, Oropetium_20150105_04543, Oropetium_20150105_04564, Oropetium_20150105_04576, Oropetium_20150105_04587, Oropetium_20150105_04589, Oropetium_20150105_04604, Oropetium_20150105_04612, Oropetium_20150105_04614, Oropetium_20150105_04618, Oropetium_20150105_04619, Oropetium_20150105_04623,
Oropetium_20150105_04631, Oropetium_20150105_04632, Oropetium_20150105_04637, Oropetium_20150105_04653, Oropetium_20150105_04655, Oropetium_20150105_04662, Oropetium_20150105_04694, Oropetium_20150105_04696, Oropetium_20150105_04703, Oropetium_20150105_04705, Oropetium_20150105_04708, Oropetium_20150105_04709, Oropetium_20150105_04710, Oropetium_20150105_04711, Oropetium_20150105_04718, Oropetium_20150105_04726, Oropetium_20150105_04731, Oropetium_20150105_04732, Oropetium_20150105_04736, Oropetium_20150105_04750, Oropetium_20150105_04757, Oropetium_20150105_04760, Oropetium_20150105_04791, Oropetium_20150105_04804, Oropetium_20150105_04809,
Oropetium_20150105_04823, Oropetium_20150105_04834, Oropetium_20150105_04846, Oropetium_20150105_04851, Oropetium_20150105_04852, Oropetium_20150105_04853, Oropetium_20150105_04867, Oropetium_20150105_04884, Oropetium_20150105_04887, Oropetium_20150105_04889, Oropetium_20150105_04906, Oropetium_20150105_04914, Oropetium_20150105_04917, Oropetium_20150105_04924, Oropetium_20150105_04941, Oropetium_20150105_04955, Oropetium_20150105_04956, Oropetium_20150105_04976, Oropetium_20150105_04979, Oropetium_20150105_04998, Oropetium_20150105_05004, Oropetium_20150105_05013, Oropetium_20150105_05022, Oropetium_20150105_05023, Oropetium_20150105_05035,
Oropetium_20150105_05066, Oropetium_20150105_05069, Oropetium_20150105_05070, Oropetium_20150105_05109, Oropetium_20150105_05115, Oropetium_20150105_05122, Oropetium_20150105_05135, Oropetium_20150105_05145, Oropetium_20150105_05150, Oropetium_20150105_05151, Oropetium_20150105_05164, Oropetium_20150105_05167, Oropetium_20150105_05177, Oropetium_20150105_05199, Oropetium_20150105_05201, Oropetium_20150105_05207, Oropetium_20150105_05213, Oropetium_20150105_05216, Oropetium_20150105_05225, Oropetium_20150105_05230, Oropetium_20150105_05247, Oropetium_20150105_05254, Oropetium_20150105_05255, Oropetium_20150105_05256, Oropetium_20150105_05259,
Oropetium_20150105_05264, Oropetium_20150105_05267, Oropetium_20150105_05275, Oropetium_20150105_05286, Oropetium_20150105_05287, Oropetium_20150105_05290, Oropetium_20150105_05295, Oropetium_20150105_05296, Oropetium_20150105_05304, Oropetium_20150105_05306, Oropetium_20150105_05307, Oropetium_20150105_05309, Oropetium_20150105_05312, Oropetium_20150105_05315, Oropetium_20150105_05316, Oropetium_20150105_05320, Oropetium_20150105_05321, Oropetium_20150105_05324, Oropetium_20150105_05331, Oropetium_20150105_05332, Oropetium_20150105_05335, Oropetium_20150105_05336, Oropetium_20150105_05340, Oropetium_20150105_05341, Oropetium_20150105_05342,
Oropetium_20150105_05347, Oropetium_20150105_05367, Oropetium_20150105_05369, Oropetium_20150105_05370, Oropetium_20150105_05372, Oropetium_20150105_05380, Oropetium_20150105_05393, Oropetium_20150105_05409, Oropetium_20150105_05411, Oropetium_20150105_05436, Oropetium_20150105_05444, Oropetium_20150105_05463, Oropetium_20150105_05464, Oropetium_20150105_05465, Oropetium_20150105_05466, Oropetium_20150105_05474, Oropetium_20150105_05483, Oropetium_20150105_05490, Oropetium_20150105_05498, Oropetium_20150105_05512, Oropetium_20150105_05513, Oropetium_20150105_05514, Oropetium_20150105_05515, Oropetium_20150105_05532, Oropetium_20150105_05539,
Oropetium_20150105_05549, Oropetium_20150105_05561, Oropetium_20150105_05562, Oropetium_20150105_05580, Oropetium_20150105_05592, Oropetium_20150105_05607, Oropetium_20150105_05620, Oropetium_20150105_05640, Oropetium_20150105_05652, Oropetium_20150105_05653, Oropetium_20150105_05666, Oropetium_20150105_05697, Oropetium_20150105_05704, Oropetium_20150105_05710, Oropetium_20150105_05713, Oropetium_20150105_05725, Oropetium_20150105_05731, Oropetium_20150105_05732, Oropetium_20150105_05742, Oropetium_20150105_05746, Oropetium_20150105_05753, Oropetium_20150105_05762, Oropetium_20150105_05782, Oropetium_20150105_05786, Oropetium_20150105_05833,
Oropetium_20150105_05835, Oropetium_20150105_05852, Oropetium_20150105_05867, Oropetium_20150105_05868, Oropetium_20150105_05872, Oropetium_20150105_05875, Oropetium_20150105_05880, Oropetium_20150105_05885, Oropetium_20150105_05892, Oropetium_20150105_05904, Oropetium_20150105_05906, Oropetium_20150105_05918, Oropetium_20150105_05922, Oropetium_20150105_05926, Oropetium_20150105_05944, Oropetium_20150105_05973, Oropetium_20150105_05980, Oropetium_20150105_05991, Oropetium_20150105_05995, Oropetium_20150105_05996, Oropetium_20150105_06003, Oropetium_20150105_06010, Oropetium_20150105_06022, Oropetium_20150105_06029, Oropetium_20150105_06033,
Oropetium_20150105_06040, Oropetium_20150105_06042, Oropetium_20150105_06049, Oropetium_20150105_06054, Oropetium_20150105_06062, Oropetium_20150105_06073, Oropetium_20150105_06101, Oropetium_20150105_06129, Oropetium_20150105_06149, Oropetium_20150105_06150, Oropetium_20150105_06156, Oropetium_20150105_06171, Oropetium_20150105_06175, Oropetium_20150105_06198, Oropetium_20150105_06202, Oropetium_20150105_06203, Oropetium_20150105_06205, Oropetium_20150105_06219, Oropetium_20150105_06235, Oropetium_20150105_06244, Oropetium_20150105_06252, Oropetium_20150105_06260, Oropetium_20150105_06268, Oropetium_20150105_06269, Oropetium_20150105_06273,
Oropetium_20150105_06277, Oropetium_20150105_06281, Oropetium_20150105_06305, Oropetium_20150105_06339, Oropetium_20150105_06350, Oropetium_20150105_06356, Oropetium_20150105_06360, Oropetium_20150105_06361, Oropetium_20150105_06363, Oropetium_20150105_06364, Oropetium_20150105_06378, Oropetium_20150105_06379, Oropetium_20150105_06384, Oropetium_20150105_06390, Oropetium_20150105_06392, Oropetium_20150105_06399, Oropetium_20150105_06400, Oropetium_20150105_06412, Oropetium_20150105_06415, Oropetium_20150105_06435, Oropetium_20150105_06439, Oropetium_20150105_06443, Oropetium_20150105_06461, Oropetium_20150105_06465, Oropetium_20150105_06476,
Oropetium_20150105_06499, Oropetium_20150105_06503, Oropetium_20150105_06511, Oropetium_20150105_06513, Oropetium_20150105_06514, Oropetium_20150105_06524, Oropetium_20150105_06534, Oropetium_20150105_06538, Oropetium_20150105_06549, Oropetium_20150105_06550, Oropetium_20150105_06554, Oropetium_20150105_06556, Oropetium_20150105_06566, Oropetium_20150105_06575, Oropetium_20150105_06591, Oropetium_20150105_06592, Oropetium_20150105_06608, Oropetium_20150105_06659, Oropetium_20150105_06691, Oropetium_20150105_06700, Oropetium_20150105_06727, Oropetium_20150105_06728, Oropetium_20150105_06729, Oropetium_20150105_06733, Oropetium_20150105_06762,
Oropetium_20150105_06763, Oropetium_20150105_06764, Oropetium_20150105_06765, Oropetium_20150105_06776, Oropetium_20150105_06782, Oropetium_20150105_06799, Oropetium_20150105_06804, Oropetium_20150105_06807, Oropetium_20150105_06834, Oropetium_20150105_06835, Oropetium_20150105_06858, Oropetium_20150105_06884, Oropetium_20150105_06886, Oropetium_20150105_06891, Oropetium_20150105_06899, Oropetium_20150105_06915, Oropetium_20150105_06917, Oropetium_20150105_06918, Oropetium_20150105_06931, Oropetium_20150105_06935, Oropetium_20150105_06943, Oropetium_20150105_06949, Oropetium_20150105_06959, Oropetium_20150105_06963, Oropetium_20150105_06986,
Oropetium_20150105_06993, Oropetium_20150105_07005, Oropetium_20150105_07007, Oropetium_20150105_07022, Oropetium_20150105_07044, Oropetium_20150105_07053, Oropetium_20150105_07057, Oropetium_20150105_07066, Oropetium_20150105_07067, Oropetium_20150105_07071, Oropetium_20150105_07091, Oropetium_20150105_07103, Oropetium_20150105_07107, Oropetium_20150105_07119, Oropetium_20150105_07122, Oropetium_20150105_07123, Oropetium_20150105_07124, Oropetium_20150105_07128, Oropetium_20150105_07134, Oropetium_20150105_07150, Oropetium_20150105_07155, Oropetium_20150105_07233, Oropetium_20150105_07243, Oropetium_20150105_07245, Oropetium_20150105_07250,
Oropetium_20150105_07251, Oropetium_20150105_07268, Oropetium_20150105_07282, Oropetium_20150105_07283, Oropetium_20150105_07292, Oropetium_20150105_07304, Oropetium_20150105_07306, Oropetium_20150105_07309, Oropetium_20150105_07316, Oropetium_20150105_07318, Oropetium_20150105_07324, Oropetium_20150105_07325, Oropetium_20150105_07328, Oropetium_20150105_07350, Oropetium_20150105_07365, Oropetium_20150105_07366, Oropetium_20150105_07367, Oropetium_20150105_07371, Oropetium_20150105_07403, Oropetium_20150105_07404, Oropetium_20150105_07405, Oropetium_20150105_07406, Oropetium_20150105_07413, Oropetium_20150105_07439, Oropetium_20150105_07448,
Oropetium_20150105_07466, Oropetium_20150105_07469, Oropetium_20150105_07470, Oropetium_20150105_07471, Oropetium_20150105_07488, Oropetium_20150105_07491, Oropetium_20150105_07501, Oropetium_20150105_07503, Oropetium_20150105_07514, Oropetium_20150105_07516, Oropetium_20150105_07524, Oropetium_20150105_07528, Oropetium_20150105_07535, Oropetium_20150105_07539, Oropetium_20150105_07551, Oropetium_20150105_07564, Oropetium_20150105_07587, Oropetium_20150105_07601, Oropetium_20150105_07605, Oropetium_20150105_07606, Oropetium_20150105_07659, Oropetium_20150105_07660, Oropetium_20150105_07665, Oropetium_20150105_07667, Oropetium_20150105_07674,
Oropetium_20150105_07683, Oropetium_20150105_07688, Oropetium_20150105_07695, Oropetium_20150105_07697, Oropetium_20150105_07711, Oropetium_20150105_07713, Oropetium_20150105_07736, Oropetium_20150105_07742, Oropetium_20150105_07754, Oropetium_20150105_07761, Oropetium_20150105_07797, Oropetium_20150105_07804, Oropetium_20150105_07817, Oropetium_20150105_07824, Oropetium_20150105_07826, Oropetium_20150105_07829, Oropetium_20150105_07837, Oropetium_20150105_07858, Oropetium_20150105_07875, Oropetium_20150105_07887, Oropetium_20150105_07891, Oropetium_20150105_07893, Oropetium_20150105_07894, Oropetium_20150105_07898, Oropetium_20150105_07912,
Oropetium_20150105_07936, Oropetium_20150105_07937, Oropetium_20150105_07977, Oropetium_20150105_08004, Oropetium_20150105_08015, Oropetium_20150105_08016, Oropetium_20150105_08017, Oropetium_20150105_08031, Oropetium_20150105_08037, Oropetium_20150105_08040, Oropetium_20150105_08041, Oropetium_20150105_08045, Oropetium_20150105_08056, Oropetium_20150105_08080, Oropetium_20150105_08088, Oropetium_20150105_08089, Oropetium_20150105_08098, Oropetium_20150105_08100, Oropetium_20150105_08105, Oropetium_20150105_08107, Oropetium_20150105_08114, Oropetium_20150105_08120, Oropetium_20150105_08122, Oropetium_20150105_08142, Oropetium_20150105_08145,
Oropetium_20150105_08176, Oropetium_20150105_08177, Oropetium_20150105_08180, Oropetium_20150105_08190, Oropetium_20150105_08202, Oropetium_20150105_08216, Oropetium_20150105_08223, Oropetium_20150105_08225, Oropetium_20150105_08226, Oropetium_20150105_08228, Oropetium_20150105_08234, Oropetium_20150105_08254, Oropetium_20150105_08266, Oropetium_20150105_08267, Oropetium_20150105_08293, Oropetium_20150105_08300, Oropetium_20150105_08303, Oropetium_20150105_08305, Oropetium_20150105_08306, Oropetium_20150105_08307, Oropetium_20150105_08315, Oropetium_20150105_08320, Oropetium_20150105_08329, Oropetium_20150105_08330, Oropetium_20150105_08336,
Oropetium_20150105_08340, Oropetium_20150105_08341, Oropetium_20150105_08347, Oropetium_20150105_08348, Oropetium_20150105_08350, Oropetium_20150105_08354, Oropetium_20150105_08358, Oropetium_20150105_08370, Oropetium_20150105_08373, Oropetium_20150105_08388, Oropetium_20150105_08391, Oropetium_20150105_08393, Oropetium_20150105_08395, Oropetium_20150105_08396, Oropetium_20150105_08402, Oropetium_20150105_08420, Oropetium_20150105_08435, Oropetium_20150105_08441, Oropetium_20150105_08459, Oropetium_20150105_08480, Oropetium_20150105_08488, Oropetium_20150105_08495, Oropetium_20150105_08498, Oropetium_20150105_08499, Oropetium_20150105_08517,
Oropetium_20150105_08520, Oropetium_20150105_08533, Oropetium_20150105_08539, Oropetium_20150105_08551, Oropetium_20150105_08569, Oropetium_20150105_08576, Oropetium_20150105_08578, Oropetium_20150105_08581, Oropetium_20150105_08603, Oropetium_20150105_08613, Oropetium_20150105_08635, Oropetium_20150105_08636, Oropetium_20150105_08646, Oropetium_20150105_08675, Oropetium_20150105_08676, Oropetium_20150105_08693, Oropetium_20150105_08710, Oropetium_20150105_08793, Oropetium_20150105_08796, Oropetium_20150105_08797, Oropetium_20150105_08806, Oropetium_20150105_08825, Oropetium_20150105_08830, Oropetium_20150105_08836, Oropetium_20150105_08838,
Oropetium_20150105_08848, Oropetium_20150105_08853, Oropetium_20150105_08855, Oropetium_20150105_08874, Oropetium_20150105_08875, Oropetium_20150105_08888, Oropetium_20150105_08889, Oropetium_20150105_08894, Oropetium_20150105_08900, Oropetium_20150105_08904, Oropetium_20150105_08911, Oropetium_20150105_08945, Oropetium_20150105_08947, Oropetium_20150105_08953, Oropetium_20150105_08956, Oropetium_20150105_08967, Oropetium_20150105_08980, Oropetium_20150105_08985, Oropetium_20150105_09015, Oropetium_20150105_09016, Oropetium_20150105_09024, Oropetium_20150105_09039, Oropetium_20150105_09047, Oropetium_20150105_09079, Oropetium_20150105_09085,
Oropetium_20150105_09090, Oropetium_20150105_09094, Oropetium_20150105_09101, Oropetium_20150105_09103, Oropetium_20150105_09114, Oropetium_20150105_09116, Oropetium_20150105_09121, Oropetium_20150105_09125, Oropetium_20150105_09137, Oropetium_20150105_09145, Oropetium_20150105_09150, Oropetium_20150105_09153, Oropetium_20150105_09155, Oropetium_20150105_09163, Oropetium_20150105_09168, Oropetium_20150105_09170, Oropetium_20150105_09185, Oropetium_20150105_09191, Oropetium_20150105_09199, Oropetium_20150105_09202, Oropetium_20150105_09206, Oropetium_20150105_09207, Oropetium_20150105_09210, Oropetium_20150105_09211, Oropetium_20150105_09214,
Oropetium_20150105_09225, Oropetium_20150105_09226, Oropetium_20150105_09258, Oropetium_20150105_09259, Oropetium_20150105_09262, Oropetium_20150105_09265, Oropetium_20150105_09271, Oropetium_20150105_09293, Oropetium_20150105_09302, Oropetium_20150105_09303, Oropetium_20150105_09306, Oropetium_20150105_09319, Oropetium_20150105_09326, Oropetium_20150105_09342, Oropetium_20150105_09344, Oropetium_20150105_09346, Oropetium_20150105_09357, Oropetium_20150105_09382, Oropetium_20150105_09383, Oropetium_20150105_09391, Oropetium_20150105_09397, Oropetium_20150105_09405, Oropetium_20150105_09411, Oropetium_20150105_09412, Oropetium_20150105_09427,
Oropetium_20150105_09428, Oropetium_20150105_09442, Oropetium_20150105_09453, Oropetium_20150105_09457, Oropetium_20150105_09458, Oropetium_20150105_09489, Oropetium_20150105_09499, Oropetium_20150105_09516, Oropetium_20150105_09527, Oropetium_20150105_09546, Oropetium_20150105_09550, Oropetium_20150105_09551, Oropetium_20150105_09555, Oropetium_20150105_09558, Oropetium_20150105_09563, Oropetium_20150105_09566, Oropetium_20150105_09579, Oropetium_20150105_09580, Oropetium_20150105_09581, Oropetium_20150105_09588, Oropetium_20150105_09589, Oropetium_20150105_09599, Oropetium_20150105_09605, Oropetium_20150105_09607, Oropetium_20150105_09608
